A KEGG organism pathway
Organism: Mycobacterium kansasii ATCC 12478 (Prokaryotes > Bacteria > Actinomycetota > Mycobacterium)
Projected from a reference pathway through KEGG orthologs, so not all of it need apply to this organism.
Only part of this genome's gene assignments is listed here.

Reaction sequence 1 (genes listed for only part of it):
1. L-Aspartate => 4-Phospho-L-aspartate. ATP + L-Aspartate <=> ADP + 4-Phospho-L-aspartate (R00480, EC 2.7.2.4). Catalysed by aspartate kinase: MKAN_13370.
2. 4-Phospho-L-aspartate => L-Aspartate 4-semialdehyde. L-Aspartate 4-semialdehyde + Orthophosphate + NADP+ <=> 4-Phospho-L-aspartate + NADPH + H+ (R02291, EC 1.2.1.11). Catalysed by aspartate-semialdehyde dehydrogenase: MKAN_13365.
3. L-Aspartate 4-semialdehyde <=> L-Homoserine. L-Homoserine + NAD+ <=> L-Aspartate 4-semialdehyde + NADH + H+ (R01773, EC 1.1.1.3). Catalysed by homoserine dehydrogenase: MKAN_06415. Alternatively: L-Homoserine + NADP+ <=> L-Aspartate 4-semialdehyde + NADPH + H+ (R01775, EC 1.1.1.3). Catalysed by homoserine dehydrogenase: MKAN_06415.
4. L-Homoserine <=> O-Succinyl-L-homoserine. Succinyl-CoA + L-Homoserine <=> CoA + O-Succinyl-L-homoserine (R01777, EC 2.3.1.46). Catalysed by homoserine O-acetyltransferase/O-succinyltransferase: MKAN_20600.
5. O-Succinyl-L-homoserine => L-Cystathionine. O-Succinyl-L-homoserine + L-Cysteine <=> L-Cystathionine + Succinate (R03260, EC 2.5.1.48). Catalysed by cystathionine gamma-synthase: MKAN_08130.
6. From the product of step 3: L-Homoserine => O-Phospho-L-homoserine. ATP + L-Homoserine <=> ADP + O-Phospho-L-homoserine (R01771, EC 2.7.1.39). Catalysed by homoserine kinase: MKAN_06405.
7. O-Phospho-L-homoserine => L-Cystathionine. Reaction R13363.
8. L-Cystathionine => L-Homocysteine. L-Cystathionine + H2O <=> L-Homocysteine + Ammonia + Pyruvate (R01286, EC 4.4.1.13). Catalysed by cysteine-S-conjugate beta-lyase: MKAN_04045.
9. L-Homocysteine => L-Methionine. 5-Methyltetrahydrofolate + L-Homocysteine <=> Tetrahydrofolate + L-Methionine (R00946, EC 2.1.1.13). Catalysed by 5-methyltetrahydrofolate--homocysteine methyltransferase: MKAN_02325. Alternatively: 5-Methyltetrahydropteroyltri-L-glutamate + L-Homocysteine <=> Tetrahydropteroyltri-L-glutamate + L-Methionine (R04405, EC 2.1.1.14). Catalysed by 5-methyltetrahydropteroyltriglutamate--homocysteine methyltransferase: MKAN_07725.

Reaction sequence 2:
1. L-Serine <=> O-Acetyl-L-serine. L-Serine + Acetyl-CoA <=> O-Acetyl-L-serine + CoA (R00586, EC 2.3.1.30). Catalysed by serine O-acetyltransferase: MKAN_04645, MKAN_08710.
2. O-Acetyl-L-serine + Hydrogen sulfide => L-Cysteine. O-Acetyl-L-serine + Hydrogen sulfide <=> L-Cysteine + Acetate (R00897, EC 2.5.1.47). Catalysed by cysteine synthase: MKAN_04640, MKAN_12885.

Reaction sequence 3 (genes listed for only part of it):
1. L-Methionine => S-Adenosyl-L-methionine. Orthophosphate + Diphosphate + S-Adenosyl-L-methionine <=> ATP + L-Methionine + H2O (R00177, EC 2.5.1.6). Catalysed by S-adenosylmethionine synthetase: MKAN_26650.
2. S-Adenosyl-L-methionine => S-Adenosyl-L-homocysteine. Reaction R04858.
3. S-Adenosyl-L-homocysteine => L-Homocysteine. S-Adenosyl-L-homocysteine + H2O <=> Adenosine + L-Homocysteine (R00192, EC 3.13.2.1). Catalysed by adenosylhomocysteinase: MKAN_21270.
4. L-Serine + L-Homocysteine => L-Cystathionine. L-Serine + L-Homocysteine <=> L-Cystathionine + H2O (R01290, EC 4.2.1.22). Catalysed by cystathionine beta-synthase: MKAN_08140.

Further reactions:
* S-Adenosylmethioninamine => 5'-Methylthioadenosine. S-Adenosylmethioninamine + Putrescine <=> 5'-Methylthioadenosine + Spermidine (R01920, EC 2.5.1.16). Catalysed by spermidine synthase: MKAN_26095.
* 5'-Methylthioadenosine => 5-Methylthio-D-ribose. 5'-Methylthioadenosine + H2O <=> Adenine + 5-Methylthio-D-ribose (R01401, EC 3.2.2.9). Catalysed by adenosylhomocysteine nucleosidase: MKAN_15505.
* 5'-Methylthioadenosine => S-Methyl-5-thio-D-ribose 1-phosphate. 5'-Methylthioadenosine + Orthophosphate <=> Adenine + S-Methyl-5-thio-D-ribose 1-phosphate (R01402, EC 2.4.2.28). Catalysed by 5'-methylthioadenosine phosphorylase: MKAN_18710; purine-nucleoside/S-methyl-5'-thioadenosine phosphorylase / adenosine deaminase: MKAN_02670.
* S-Adenosyl-L-homocysteine => S-Ribosyl-L-homocysteine. S-Adenosyl-L-homocysteine + H2O <=> S-Ribosyl-L-homocysteine + Adenine (R00194, EC 3.2.2.9). Catalysed by adenosylhomocysteine nucleosidase: MKAN_15505.
* Methanethiol => L-Methionine. O-Acetyl-L-homoserine + Methanethiol <=> L-Methionine + Acetate (R00651, EC 2.5.1.49). Catalysed by O-acetylhomoserine (thiol)-lyase: MKAN_20605.
* L-Homocysteine => L-Methionine. S-Methyl-L-methionine + L-Homocysteine <=> 2 L-Methionine (R11063, EC 2.1.1.10). Catalysed by homocysteine S-methyltransferase: mmuM (MKAN_05420).
* L-Homoserine => O-Acetyl-L-homoserine. Acetyl-CoA + L-Homoserine <=> CoA + O-Acetyl-L-homoserine (R01776, EC 2.3.1.31). Catalysed by homoserine O-acetyltransferase/O-succinyltransferase: MKAN_20600.
* O-Acetyl-L-homoserine => L-Homocysteine. O-Acetyl-L-homoserine + Hydrogen sulfide <=> L-Homocysteine + Acetate (R01287, EC 2.5.1.49). Catalysed by O-acetylhomoserine (thiol)-lyase: MKAN_20605.
* O-Acetyl-L-homoserine => L-Homocysteine. O-Acetyl-L-homoserine + Thiosulfate + Thioredoxin + H+ <=> L-Homocysteine + Sulfite + Thioredoxin disulfide + Acetate (R02026). Catalysed by cystathionine gamma-synthase: MKAN_08130; O-acetylhomoserine (thiol)-lyase: MKAN_20605.
* O-Acetyl-L-homoserine => L-Cystathionine. O-Acetyl-L-homoserine + L-Cysteine <=> L-Cystathionine + Acetate (R03217, EC 2.5.1.48). Catalysed by cystathionine gamma-synthase: MKAN_08130.
* O-Succinyl-L-homoserine => 2-Oxobutanoate. O-Succinyl-L-homoserine + H2O <=> 2-Oxobutanoate + Succinate + Ammonia (R00999, EC 2.5.1.48). Catalysed by cystathionine gamma-synthase: MKAN_08130.
* 2-Oxobutanoate <=> (S)-2-Aminobutanoate. (S)-2-Aminobutanoate + 2-Oxoglutarate <=> 2-Oxobutanoate + L-Glutamate (R10991, EC 2.6.1.42). Catalysed by branched-chain amino acid aminotransferase: MKAN_02965.
* (S)-2-Aminobutanoate => gamma-L-Glutamyl-L-2-aminobutyrate. ATP + L-Glutamate + (S)-2-Aminobutanoate <=> ADP + Orthophosphate + gamma-L-Glutamyl-L-2-aminobutyrate (R10993, EC 6.3.2.2). Catalysed by glutamate---cysteine ligase: MKAN_13335.
* O-Succinyl-L-homoserine => L-Homocysteine. O-Succinyl-L-homoserine + Hydrogen sulfide <=> L-Homocysteine + Succinate (R01288, EC 2.5.1.48). Catalysed by cystathionine gamma-synthase: MKAN_08130.
* L-Cysteine <=> Pyruvate. L-Cysteine + H2O <=> Hydrogen sulfide + Pyruvate + Ammonia (R00782, EC 4.4.1.13). Catalysed by cysteine-S-conjugate beta-lyase: MKAN_04045.
* 3-Sulfino-L-alanine => 3-Sulfinylpyruvate. 3-Sulfino-L-alanine + 2-Oxoglutarate <=> 3-Sulfinylpyruvate + L-Glutamate (R02619, EC 2.6.1.1). Catalysed by aspartate aminotransferase: MKAN_04065.
* Mercaptopyruvate => Pyruvate. Mercaptopyruvate + Thioredoxin <=> Hydrogen sulfide + Pyruvate + Thioredoxin disulfide (R03105, EC 2.8.1.2). Catalysed by thiosulfate/3-mercaptopyruvate sulfurtransferase: MKAN_04000, MKAN_10720, MKAN_21030.
* L-Cysteine <=> Mercaptopyruvate. L-Cysteine + 2-Oxoglutarate <=> Mercaptopyruvate + Glutamate (R00896, EC 2.6.1.1). Catalysed by aspartate aminotransferase: MKAN_04065.
* L-Cysteate <=> 3-Sulfopyruvate. L-Cysteate + 2-Oxoglutarate <=> 3-Sulfopyruvate + L-Glutamate (R02433, EC 2.6.1.1). Catalysed by aspartate aminotransferase: MKAN_04065.
* L-Cystine => Thiocysteine. L-Cystine + H2O <=> Pyruvate + Ammonia + Thiocysteine (R02408, EC 4.4.1.13). Catalysed by cysteine-S-conjugate beta-lyase: MKAN_04045.
* O-Phospho-L-serine <=> 3-Phosphonooxypyruvate. O-Phospho-L-serine + 2-Oxoglutarate <=> 3-Phosphonooxypyruvate + L-Glutamate (R04173, EC 2.6.1.52). Catalysed by phosphoserine aminotransferase: MKAN_09440.
* 3-Phosphonooxypyruvate <=> 3-Phospho-D-glycerate. 3-Phospho-D-glycerate + NAD+ <=> 3-Phosphonooxypyruvate + NADH + H+ (R01513, EC 1.1.1.95). Catalysed by D-3-phosphoglycerate dehydrogenase / 2-oxoglutarate reductase: MKAN_19810, MKAN_23555.
* O-Phospho-L-serine => L-Cysteine. O-Phospho-L-serine + Hydrogen sulfide <=> L-Cysteine + Orthophosphate (R07274, EC 2.5.1.47). Catalysed by cysteine synthase: MKAN_04640, MKAN_12885.
* O-Phospho-L-serine => S-Sulfo-L-cysteine. O-Phospho-L-serine + Thiosulfate <=> S-Sulfo-L-cysteine + Orthophosphate (R12092, EC 2.8.5.1). Catalysed by S-sulfo-L-cysteine synthase (3-phospho-L-serine-dependent): MKAN_10175.
* (2R)-3-Sulfolactate <=> 3-Sulfopyruvate. (2R)-3-Sulfolactate + NAD+ <=> 3-Sulfopyruvate + NADH + H+ (R07136, EC 1.1.1.37). Catalysed by malate dehydrogenase: MKAN_06865.

This pathway is Cysteine and methionine metabolism - Mycobacterium kansasii ATCC 12478.
KEGG pathway mkn00270
Class: Metabolism > Amino acid metabolism

Modules complete in this genome:
* Cysteine biosynthesis, serine => cysteine (M00021)
* Methionine biosynthesis, aspartate => homoserine => methionine (M00017)
